L-cysteine biosynthesis in Paenibacillus xylanivorans

Class: Amino-acid biosynthesis. Proteins placed by automatic annotation (unreviewed entries).

Sub-pathway: L-cysteine from L-serine
Step 1 of 2: serine O-acetyltransferase (EC 2.3.1.30). Genes: AMS66_02100 (A0A0M9BSH5)
  L-serine + acetyl-CoA = O-acetyl-L-serine + CoA [RHEA:24560]
Step 2 of 2: cysteine synthase (EC 2.5.1.47). Genes: AMS66_30615 (A0A0M9BJV2), AMS66_00085 (A0A0M9BU89)
  O-acetyl-L-serine + hydrogen sulfide = L-cysteine + acetate [RHEA:14829]
